A KEGG organism pathway
Organism: Calditerrivibrio nitroreducens (Prokaryotes > Bacteria > Deferribacterota > Calditerrivibrio)
Derived from the reference map by orthology, which does not show that the pathway is active here.

Reactions:
L-Aspartate => 4-Phospho-L-aspartate. ATP + L-Aspartate <=> ADP + 4-Phospho-L-aspartate (R00480, EC 2.7.2.4). Catalysed by aspartate kinase: Calni_0869.
Pyruvate + L-Aspartate 4-semialdehyde => (2S,4S)-4-Hydroxy-2,3,4,5-tetrahydrodipicolinate. L-Aspartate 4-semialdehyde + Pyruvate <=> (2S,4S)-4-Hydroxy-2,3,4,5-tetrahydrodipicolinate + H2O (R10147, EC 4.3.3.7). Catalysed by 4-hydroxy-tetrahydrodipicolinate synthase: Calni_1811.
(2S,4S)-4-Hydroxy-2,3,4,5-tetrahydrodipicolinate => 2,3,4,5-Tetrahydrodipicolinate. 2,3,4,5-Tetrahydrodipicolinate + NAD+ + H2O <=> (2S,4S)-4-Hydroxy-2,3,4,5-tetrahydrodipicolinate + NADH + H+ (R04198, EC 1.17.1.8). Catalysed by 4-hydroxy-tetrahydrodipicolinate reductase: Calni_1812.
(2S,4S)-4-Hydroxy-2,3,4,5-tetrahydrodipicolinate => 2,3,4,5-Tetrahydrodipicolinate. 2,3,4,5-Tetrahydrodipicolinate + NADP+ + H2O <=> (2S,4S)-4-Hydroxy-2,3,4,5-tetrahydrodipicolinate + NADPH + H+ (R04199, EC 1.17.1.8). Catalysed by 4-hydroxy-tetrahydrodipicolinate reductase: Calni_1812.

Other genes on the map:
Calni_0996: aspartate semialdehyde dehydrogenase [K00133; EC 1.2.1.11]

This pathway is Monobactam biosynthesis - Calditerrivibrio nitroreducens.
KEGG pathway cni00261
Class: Metabolism > Biosynthesis of other secondary metabolites
